Lipoprotein biosynthesis (signal peptide cleavage) in Cellulomonas humilata

Class: Protein modification. Proteins placed by automatic annotation (unreviewed entries).

Other members. Genes: lspA (HP550_09120, A0A7Y6DXX7)
